AGORA2 Bacteroides pectinophilus ATCC 43243: Valine, leucine, and isoleucine metabolism
Organism: Bacteroides pectinophilus ATCC 43243
17 reactions and 16 genes.

reaction | equation | compartment | EC | gene rule | PMID
23DHMPO: (R)-2,3-Dihydroxy-3-methylpentanoate:NADP+ oxidoreductase | (R)-2,3-Dihydroxy-3-methylpentanoate + Nicotinamide adenine dinucleotide phosphate ⇌ (R)-3-Hydroxy-3-methyl-2-oxopentanoate + proton + Nicotinamide adenine dinucleotide phosphate - reduced | cytosol | 1.1.1.86 | 483218.5.peg.2264 | -
2AHBUTI: (S)-2-Aceto-2-hydroxybutanoate isomerase | (S)-2-Aceto-2-hydroxybutanoate ⇌ (R)-3-Hydroxy-3-methyl-2-oxopentanoate | cytosol | 1.1.1.86, 5.4.99.3 | 483218.5.peg.2264 | -
DHAD1: dihydroxy-acid dehydratase (2,3-dihydroxy-3-methylbutanoate) | (R)-2,3-Dihydroxy-3-methylbutanoate → 3-methyl-2-oxobutanoate + Water | cytosol | 4.2.1.9 | 483218.5.2102.peg or 483218.5.965.peg | -
3MOBS: 3-methyl-2-oxobutanoate synthase | 3-Carboxy-3-hydroxy-4-methylpentanoate + Coenzyme A + proton ⇌ 3-methyl-2-oxobutanoate + Acetyl-CoA + Water | cytosol | 2.3.3.13, 4.1.3.12 | 483218.5.2232.peg | -
VALTA: Valine Transaminase | 2-Oxoglutarate + L-valine ⇌ 3-methyl-2-oxobutanoate + L-glutamate | cytosol | 2.6.1.42, 2.6.1.6 | 483218.5.2726_18.peg | -
ILETA: Isoleucine Transaminase | 2-Oxoglutarate + L-isoleucine ⇌ 3-methyl-2-oxopentanoate + L-glutamate | cytosol | 2.6.1.42 | 483218.5.2726_18.peg | -
LEUTA: Leucine Transaminase | 2-Oxoglutarate + L-leucine ⇌ 4-methyl-2-oxopentanoate + L-glutamate | cytosol | 2.6.1.42, 2.6.1.6, 2.6.1.67 | 483218.5.2726_18.peg | -
DHAD2: Dihydroxy-acid dehydratase (2,3-dihydroxy-3-methylpentanoate) | (R)-2,3-Dihydroxy-3-methylpentanoate → 3-methyl-2-oxopentanoate + Water | cytosol | 4.2.1.9 | 483218.5.2102.peg or 483218.5.965.peg | -
IPMD2: (2R,3S)-3-methylmalate:NAD+ oxidoreductase | D-erythro-3-Methylmalate + Nicotinamide adenine dinucleotide → 2-Oxobutanoate + Carbon dioxide + Nicotinamide adenine dinucleotide - reduced | cytosol | - | 483218.5.2103.peg | -
ACHBPL: (S)-2-Aceto-2-hydroxybutanoate pyruvate-lyase (carboxylating) | 2-Oxobutanoate + Hydroxy ethyl Thiamin diphosphate ⇌ (S)-2-Aceto-2-hydroxybutanoate + Thiamine diphosphate | cytosol | 2.2.1.6 | 483218.5.2101_6.peg or 483218.5.2265_7.peg | -
ACLS_a: pyruvatethiamin diphosphate acetaldehydetransferase | proton + Pyruvate + Thiamine diphosphate → Carbon dioxide + Hydroxy ethyl Thiamin diphosphate | cytosol | 2.2.1.6 | 483218.5.peg.2101 and 483218.5.peg.2265 | -
ACLS_b: 2-Acetolactate pyruvate-lyase (carboxylating) | (S)-2-Acetolactate + Thiamine diphosphate ⇌ Hydroxy ethyl Thiamin diphosphate + Pyruvate | cytosol | 2.2.1.6 | 483218.5.2101_6.peg or 483218.5.2265_7.peg | -
IPMDr: 3-isopropylmalate dehydrogenase (EC 1.1.1.85) | 3-Carboxy-2-hydroxy-4-methylpentanoate + Nicotinamide adenine dinucleotide ⇌ 3-Carboxy-4-methyl-2-oxopentanoate + proton + Nicotinamide adenine dinucleotide - reduced | cytosol | 1.1.1.85 | 483218.5.2103.peg | -
OMCDC: 2-Oxo-4-methyl-3-carboxypentanoate decarboxylation | 3-Carboxy-4-methyl-2-oxopentanoate + proton → 4-methyl-2-oxopentanoate + Carbon dioxide | cytosol | 1.1.1.85 | - | -
IPPMIa: 3-isopropylmalate dehydratase | 3-Carboxy-2-hydroxy-4-methylpentanoate ⇌ 2-Isopropylmaleate + Water | cytosol | 4.2.1.33 | 483218.5.2785_15.peg or 483218.5.2786_16.peg or 483218.5.2787_15.peg or 483218.5.2788_15.peg or 483218.5.2789_16.peg | -
IPPMIb: 2-isopropylmalate hydratase | 2-Isopropylmaleate + Water ⇌ 3-Carboxy-3-hydroxy-4-methylpentanoate | cytosol | 4.2.1.33 | 483218.5.2785_15.peg or 483218.5.2786_16.peg or 483218.5.2787_15.peg or 483218.5.2788_15.peg or 483218.5.2789_16.peg | -
MMCD: Methylmalonyl Coenzyme A Decarboxylase | proton + (S)-methylmalonyl-CoA(5-) → Carbon dioxide + Propanoyl-CoA | cytosol | 4.1.1.9 | 483218.5.peg.1363 | -